Organism: [Collinsella] massiliensis. Proteins placed by automatic annotation (unreviewed entries).

Sub-pathway: L-valine from pyruvate
Step 1 of 4: acetolactate synthase (EC 2.2.1.6). Genes: B5G02_09760 (A0A1Y3XFB4), B5G02_09755 (A0A1Y3XFD0)
  2 pyruvate + H(+) = (2S)-2-acetolactate + CO2 [RHEA:25249]
Step 2 of 4: ketol-acid reductoisomerase (NADP(+)) (EC 1.1.1.86); ketol-acid reductoisomerase [NAD(P)(+)] (EC 1.1.1.383). Genes: ilvC (B5G02_09750, A0A1Y3XGJ3)
  (2R)-2,3-dihydroxy-3-methylbutanoate + NADP(+) = (2S)-2-acetolactate + NADPH + H(+) [RHEA:22068]
  (2R,3R)-2,3-dihydroxy-3-methylpentanoate + NADP(+) = (S)-2-ethyl-2-hydroxy-3-oxobutanoate + NADPH + H(+) [RHEA:13493]
Step 3 of 4: dihydroxy-acid dehydratase (EC 4.2.1.9). Genes: ilvD (B5G02_09765, A0A1Y3XFE9)
  (2R)-2,3-dihydroxy-3-methylbutanoate = 3-methyl-2-oxobutanoate + H2O [RHEA:24809]
  (2R,3R)-2,3-dihydroxy-3-methylpentanoate = (S)-3-methyl-2-oxopentanoate + H2O [RHEA:27694]
Step 4 of 4: branched-chain-amino-acid transaminase (EC 2.6.1.42). Genes: B5G02_09230 (A0A1Y3XQ25)
  L-valine + 2-oxoglutarate = 3-methyl-2-oxobutanoate + L-glutamate [RHEA:24813]
  L-leucine + 2-oxoglutarate = 4-methyl-2-oxopentanoate + L-glutamate [RHEA:18321]
  L-isoleucine + 2-oxoglutarate = (S)-3-methyl-2-oxopentanoate + L-glutamate [RHEA:24801]

Pathway: L-valine biosynthesis (amino-acid biosynthesis) in [Collinsella] massiliensis.
